# Nutrient uptake > metal homeostasis > iron > regulation > IRT1-ubiquitin ligase (IDF1)

Organism: Durio zibethinus
Source: MapMan bin assignment (PLAZA 5.0)

Genes assigned to this bin (3):
- Duzib150G1658
- Duzib168G0733
- Duzib187G1869

Identifier: 25.4.2.1.3
Parent bin: Nutrient uptake > metal homeostasis > iron > regulation
